Organism: Claviceps purpurea 20.1. Proteins placed by automatic annotation (unreviewed entries).

Member: ribonucleoside-diphosphate reductase (EC 1.17.4.1). Genes: CPUR_07722 (M1W4X3)
  a 2'-deoxyribonucleoside 5'-diphosphate + [thioredoxin]-disulfide + H2O = a ribonucleoside 5'-diphosphate + [thioredoxin]-dithiol [RHEA:23252]

Pathway: DNA replication (genetic information processing) in Claviceps purpurea 20.1.
